Acetyl-CoA biosynthesis in Saccharopolyspora phatthalungensis

Class: Metabolic intermediate biosynthesis. Proteins placed by automatic annotation (unreviewed entries).

Sub-pathway: acetyl-CoA from acetate
Step 1 of 2: acetate kinase (EC 2.7.2.1). Genes: ackA (BJ970_003936, A0A840Q1K9)
  acetate + ATP = acetyl phosphate + ADP [RHEA:11352]
